Gut microbiome atlas model msp_1838: Peptidoglycan biosynthesis
Organism: unclassified Fusobacterium (metagenomic species pangenome msp_1838)
8 reactions.
The model file names no subsystems; reactions are grouped by the subsystem or pathway that their identifiers have in BiGG, VMH, KEGG or MetaCyc, so a group may be only a fragment of its pathway.

reaction | equation | compartment | EC | gene rule | PMID
UDP-N-acetylmuramoyl-L-alanyl-D-glutamyl-L-lysine:alanyl-D-alanine | ATP + Ala-Ala + UDP-N-acetylmuramoyl-L-alanyl-D-glutamyl-L-lysine => ADP + Phosphate + H+ + UDP-N-acetylmuramoyl-L-alanyl-D-glutamyl-L-lysyl-D-alanyl-D-alanine | cytosol | 6.3.2.10 | - | -
UDP-N-acetylmuramoyl-L-alanyl-D-glutamyl-L-lysine:alanyl-D-alanine | ATP + Ala-Ala + UDP-N-acetylmuramoyl-L-alanyl-gamma-D-glutamyl-L-lysine => ADP + Phosphate + H+ + UDPMurAc(oyl-L-Ala-D-gamma-Glu-L-Lys-D-Ala-D-Ala) | cytosol | 6.3.2.10 | - | -
UDPMurAc(oyl-L-Ala-D-gamma-Glu-L-Lys-D-Ala-D-Ala):undecaprenyl- | Undecaprenylphosphate + UDPMurAc(oyl-L-Ala-D-gamma-Glu-L-Lys-D-Ala-D-Ala) <=> UMP + MurAc(oyl-L-Ala-D-gamma-Glu-L-Lys-D-Ala-D-Ala)-diphospho- undecaprenol | cytosol | 2.7.8.13 | - | -
UDPMurAc(oyl-L-Ala-D-gamma-Glu-L-Lys-D-Ala-D-Ala):undecaprenyl- | Undecaprenylphosphate + UDP-N-acetylmuramoyl-L-alanyl-D-glutamyl-6-carboxy-L-lysyl-D-alanyl- D-alanine <=> UMP + Undecaprenyl-diphospho-N-acetylmuramoyl-L-alanyl-D-glutamyl-meso-2-6-diaminopimeloyl-D-alanyl-D-alanine | cytosol | 2.7.8.13 | - | -
UDP-N-acetylglucosamine-N-acetylmuramyl-(pentapeptide)pyrophosphoryl-undecaprenol N-acetylglucosamine transferase | UDP-N-acetylglucosamine + Undecaprenyl-diphospho-N-acetylmuramoyl-L-alanyl-D-glutamyl-meso-2-6-diaminopimeloyl-D-alanyl-D-alanine <=> UDP + Undecaprenyl-diphospho-N-acetylmuramoyl--N-acetylglucosamine-L-ala-D-glu-meso-2-6-diaminopimeloyl-D-ala-D-ala | cytosol | 2.4.1.227 | - | -
UDP-N-acetylglucosamine-N-acetylmuramyl-(pentapeptide)pyrophosphoryl-undecaprenol N-acetylglucosamine transferase | UDP-N-acetylglucosamine + MurAc(oyl-L-Ala-D-gamma-Glu-L-Lys-D-Ala-D-Ala)-diphospho- undecaprenol <=> UDP + Undecaprenyl-diphospho-N-acetylmuramoyl-(N-acetylglucosamine)-L-alanyl-gamma-D-glutamyl-L-lysyl-D-alanyl-D-alanine | cytosol | 2.4.1.227 | - | -
Undecaprenyl-diphospho-N-acetylmuramoyl-(N-acetylglucosamine)- | ATP + NH3 + Undecaprenyl-diphospho-N-acetylmuramoyl-(N-acetylglucosamine)-L-alanyl-gamma-D-glutamyl-L-lysyl-D-alanyl-D-alanine => ADP + Phosphate + H+ + Undecaprenyl-diphospho-N-acetylmuramoyl-(N-acetylglucosamine)-L-alanyl-D-isoglutaminyl-L-lysyl-D-alanyl-D-alanine | cytosol | 6.3.1.2 | - | -
Undecaprenyl-diphosphate phosphohydrolase | H2O + Bactoprenyl diphosphate => Phosphate + H+ + Undecaprenylphosphate | cytosol | 3.6.1.27 | - | -